Pathway: One carbon pool by folate - Mycoplasma feriruminatoris
KEGG pathway mfer00670
Organism: Mycoplasma feriruminatoris (Prokaryotes > Bacteria > Mycoplasmatota > Mycoplasma)
Projected from a reference pathway through KEGG orthologs, so not all of it need apply to this organism.
Class: Metabolism > Metabolism of cofactors and vitamins

## C1-unit interconversion, prokaryotes (module M00140, partly present)
Step 1: Tetrahydrofolate <=> 5,10-Methylenetetrahydrofolate. 5,10-Methylenetetrahydrofolate + Glycine + H2O <=> Tetrahydrofolate + L-Serine (R00945, EC 2.1.2.1). Catalysed by glycine hydroxymethyltransferase: glyA (D500_00780).
Step 2: 5,10-Methylenetetrahydrofolate <=> 5,10-Methenyltetrahydrofolate. 5,10-Methylenetetrahydrofolate + NADP+ <=> 5,10-Methenyltetrahydrofolate + NADPH (R01220, EC 1.5.1.5). Catalysed by methylenetetrahydrofolate dehydrogenase (NADP+) / methenyltetrahydrofolate cyclohydrolase: folD (D500_00204).
Step 3: 5,10-Methenyltetrahydrofolate <=> 10-Formyltetrahydrofolate. 5,10-Methenyltetrahydrofolate + H2O <=> 10-Formyltetrahydrofolate + H+ (R01655, EC 3.5.4.9). Catalysed by methylenetetrahydrofolate dehydrogenase (NADP+) / methenyltetrahydrofolate cyclohydrolase: folD.
Step 4: 10-Formyltetrahydrofolate <=> Tetrahydrofolate. Reaction R00943. No gene is listed for this step.

## Further reactions
* L-Methionine => S-Adenosyl-L-methionine. Orthophosphate + Diphosphate + S-Adenosyl-L-methionine <=> ATP + L-Methionine + H2O (R00177, EC 2.5.1.6). Catalysed by S-adenosylmethionine synthetase: metK (D500_00476).
* Folinic acid => 5,10-Methenyltetrahydrofolate. ATP + Folinic acid + H+ <=> ADP + Orthophosphate + 5,10-Methenyltetrahydrofolate (R02301, EC 6.3.3.2). Catalysed by 5-formyltetrahydrofolate cyclo-ligase: D500_00465.

## Other genes on the map
* D500_00411: pyridine nucleotide-disulfide oxidoreductasefamily protein [K00382; EC 1.8.1.4]
* lpdA (D500_00677): dihydrolipoyl dehydrogenase [K00382; EC 1.8.1.4]
